Organism: Zostera marina
Source: MapMan bin assignment (PLAZA 5.0)

Genes assigned to this bin (1):
- Zosma06g07900

MapMan bin: Cell cycle organisation > mitosis and meiosis > chromatin condensation > condensin II complex > component CAP-G2
Identifier: 13.3.1.3.2
Parent bin: Cell cycle organisation > mitosis and meiosis > chromatin condensation > condensin II complex
